Amino acid catabolism

Organism: Aegilops tauschii
Source: Plant Reactome R-ATA-5655124; GO: amino acid catabolic process (GO:0009063)

Inferred computationally, by protein orthology, from the curated rice pathway; names of forms and residue numbers follow that pathway's proteins.

Part of: Amino acid metabolism
Sub-pathways:
- Asparagine degradation I
- Glutamate degradation
- Lysine degradation I
- Lysine degradation II
- Phenylalanine degradation III
- Threonine degradation
- tyrosine degradation I
- Proline degradation
- Valine degradation
- Cysteine degradation

Participating genes (sub-pathways included) (59): AET1Gv20178900, AET2Gv20165500, AET2Gv20165700, AET2Gv20643700, AET2Gv20796200, AET2Gv20853300, AET2Gv20919300, AET2Gv21054100, AET2Gv21114800, AET2Gv21244000, AET3Gv20765300, AET4Gv20163600, AET4Gv20222600, AET4Gv20688200, AET4Gv20818400, AET5Gv20460600, AET5Gv20704900, AET6Gv20397000, AET6Gv20632400, AET6Gv20942700, AET7Gv20851100, AET7Gv21134000, LOC109733433, LOC109735805, LOC109738766, LOC109740989, LOC109741506, LOC109742278, LOC109742354, LOC109742879, LOC109743671, LOC109743717, LOC109743840, LOC109744476, LOC109746718, LOC109749016, LOC109749918, LOC109750068, LOC109750663, LOC109753986, LOC109754386, LOC109754578, LOC109764102, LOC109769734, LOC109770107, LOC109770172, LOC109770177, LOC109770951, LOC109770952, LOC109771574, LOC109774111, LOC109774117, LOC109775662, LOC109777187, LOC109778526, LOC109778914, LOC109779912, LOC109781498, LOC109785695